EMBL GEMs Beijerinckia mobilis UQM 1969: Transport
Organism: Beijerinckia mobilis UQM 1969
45 reactions and 41 genes.
The model file names no subsystems; reactions are grouped by the subsystem or pathway that their identifiers have in BiGG, VMH, KEGG or MetaCyc, so a group may be only a fragment of its pathway.

1. Adenosine transport in via proton symport
   Adenosine [extracellular space] + H+ [extracellular space] → Adenosine [cytosol] + H+ [cytosol]
   Genes: WP_034993845.1

2. L-arabinose transport via proton symport
   L-Arabinose [extracellular space] + H+ [extracellular space] ⇌ L-Arabinose [cytosol] + H+ [cytosol]
   Genes: WP_034992666.1

3. L asparagine reversible transport via proton symport
   L-Asparagine [extracellular space] + H+ [extracellular space] ⇌ L-Asparagine [cytosol] + H+ [cytosol]

4. R R  butanediol transport
   R R 2 3 Butanediol [cytosol] ⇌ R R 2 3 Butanediol [extracellular space]

5. Butanesulfonate transport via ABC system
   ATP [cytosol] + H2O [cytosol] + Butanesulfonate [extracellular space] → ADP [cytosol] + H+ [cytosol] + Phosphate [cytosol] + Butanesulfonate [cytosol]

6. Calcium efflux  via ABC system, EC 3.6.3, 3.6.3.8
   ATP [cytosol] + Calcium [cytosol] + H2O [cytosol] → ADP [cytosol] + H+ [cytosol] + Phosphate [cytosol] + Calcium [extracellular space]
   Genes: WP_034995163.1

7. Cadmium transport out via ABC system, EC 3.6.3.46
   ATP [cytosol] + Cadmium [cytosol] + H2O [cytosol] → ADP [cytosol] + H+ [cytosol] + Phosphate [cytosol] + Cadmium [extracellular space]
   Genes: WP_034995122.1

8. Choline sulfate transport in via ABC system
   ATP [cytosol] + H2O [cytosol] + Choline sulfate [extracellular space] → ADP [cytosol] + H+ [cytosol] + Phosphate [cytosol] + Choline sulfate [cytosol]

9. Citrate transport in via Ni complex
   Citrate [extracellular space] + H+ [extracellular space] + Nickel [extracellular space] → Citrate [cytosol] + H+ [cytosol] + Nickel [cytosol]

10. Citrate transport in via Zn complex
   Citrate [extracellular space] + H+ [extracellular space] + Zinc [extracellular space] → Citrate [cytosol] + H+ [cytosol] + Zinc [cytosol]

11. Chromate transport out via proton antiport
   H+ [extracellular space] + Chromate [cytosol] → H+ [cytosol] + Chromate [extracellular space]
   Genes: WP_051955781.1

12. Cytidine transport in via proton symport
   Cytidine [extracellular space] + H+ [extracellular space] → Cytidine [cytosol] + H+ [cytosol]
   Genes: WP_034993845.1

13. Diacetyl transport out via proton antiport
   H+ [extracellular space] + Diacetyl [cytosol] → H+ [cytosol] + Diacetyl [extracellular space]

14. Ethanesulfonate transport via ABC system
   ATP [cytosol] + H2O [cytosol] + Ethanesulfonate [extracellular space] → ADP [cytosol] + H+ [cytosol] + Phosphate [cytosol] + Ethanesulfonate [cytosol]

15. Iron (II) transport via ABC system
   ATP [cytosol] + H2O [cytosol] + Fe2+ [extracellular space] → ADP [cytosol] + Fe2+ [cytosol] + H+ [cytosol] + Phosphate [cytosol]
   Genes: WP_034994468.1

16. Iron (III) transport via ABC system, EC 3.6.3.30
   ATP [cytosol] + H2O [cytosol] + Fe3+ [extracellular space] → ADP [cytosol] + Fe3+ [cytosol] + H+ [cytosol] + Phosphate [cytosol]
   Genes: WP_051955908.1 and WP_051955909.1 and WP_051955910.1

17. Iron  III  dicitrate transport via ABC system
   ATP [cytosol] + H2O [cytosol] + 2 Citrate [extracellular space] + Fe3+ [extracellular space] → ADP [cytosol] + 2 Citrate [cytosol] + Fe3+ [cytosol] + H+ [cytosol] + Phosphate [cytosol]
   Genes: WP_051955943.1

18. D-fructose transport via PEP:Pyr PTS
   Phosphoenolpyruvate [cytosol] + D-Fructose [extracellular space] → D-Fructose 1-phosphate [cytosol] + Pyruvate [cytosol]
   Genes: WP_034992931.1 or (WP_034992931.1 and WP_034993624.1 and WP_084704991.1)

19. D-fructose transport in via proton symport (periplasm)
   D-Fructose [periplasm] + H+ [periplasm] → D-Fructose [cytosol] + H+ [cytosol]

20. D-galactose transport via ABC system, EC 3.6.3.17
   ATP [cytosol] + H2O [cytosol] + D-Galactose [extracellular space] → ADP [cytosol] + D-Galactose [cytosol] + H+ [cytosol] + Phosphate [cytosol]
   Genes: WP_034996858.1 or (WP_034995981.1 and WP_034995983.1 and WP_051955896.1)

21. D galactose transport in via proton symport
   D-Galactose [extracellular space] + H+ [extracellular space] → D-Galactose [cytosol] + H+ [cytosol]
   Genes: WP_051956150.1

22. Glycine transport via ABC system
   ATP [cytosol] + H2O [cytosol] + Glycine [periplasm] → ADP [cytosol] + Glycine [cytosol] + H+ [cytosol] + Phosphate [cytosol]
   Genes: WP_034994837.1 and WP_034994839.1 and WP_034994841.1 and WP_084705084.1

23. Glycerol transport via uniport (facilitated diffusion)
   Glycerol [extracellular space] → Glycerol [cytosol]
   Genes: WP_034999800.1

24. Hexadecanoate transport via proton symport
   H+ [periplasm] + Hexadecanoate (n-C16:0) [periplasm] → H+ [cytosol] + Hexadecanoate (n-C16:0) [cytosol]
   Genes: WP_034995794.1 or WP_034998572.1

25. Hexanesulfonate transport via ABC system
   ATP [cytosol] + H2O [cytosol] + Hexanesulfonate [extracellular space] → ADP [cytosol] + H+ [cytosol] + Phosphate [cytosol] + Hexanesulfonate [cytosol]

26. Isethionate transport via ABC system
   ATP [cytosol] + H2O [cytosol] + Isethionate [extracellular space] → ADP [cytosol] + H+ [cytosol] + Phosphate [cytosol] + Isethionate [cytosol]

27. Potassium ABC transporter, EC 3.6.3.12
   ATP [cytosol] + H2O [cytosol] + Potassium [extracellular space] → ADP [cytosol] + H+ [cytosol] + Potassium [cytosol] + Phosphate [cytosol]
   Genes: WP_034998368.1 and WP_034998370.1 and WP_034998418.1

28. Malate transport via diffusion (periplasm to cytosol)
   H+ [periplasm] + L-Malate [periplasm] ⇌ H+ [cytosol] + L-Malate [cytosol]

29. Magnesium transport via ABC system, EC 3.6.3.2
   ATP [cytosol] + H2O [cytosol] + Magnesium [extracellular space] → ADP [cytosol] + H+ [cytosol] + Magnesium [cytosol] + Phosphate [cytosol]
   Genes: WP_034996549.1

30. Magnesium transport in/out via permease (no H+)
   Magnesium [extracellular space] → Magnesium [cytosol]
   Genes: WP_034992531.1 or WP_084705081.1

31. Manganese transport in via proton symport
   H+ [extracellular space] + Mn2+ [extracellular space] → H+ [cytosol] + Mn2+ [cytosol]
   Genes: WP_034992963.1 or WP_034998644.1

32. O-antigen unit (O5) translocase
   H+ [periplasm] + Undecaprenyl diphosphate galactose-rhamnose-mannose-abequose-acetyl [cytosol] → H+ [cytosol] + Undecaprenyl diphosphate galactose-rhamnose-mannose-abequose-acetyl [periplasm]

33. O-antigen unit (O5) translocase
   Undecaprenyl diphosphate galactose-rhamnose-mannose-abequose-acetyl [periplasm] → Undecaprenyl diphosphate galactose-rhamnose-mannose-abequose-acetyl [extracellular space]

34. Pdima translocase
   Phthiocerol dimycocerosate A (Mtb) [cytosol] → Phthiocerol dimycocerosate A (Mtb) [extracellular space]

35. Phosphate transport via ABC system, EC 3.6.3.27
   ATP [cytosol] + H2O [cytosol] + Phosphate [extracellular space] → ADP [cytosol] + H+ [cytosol] + 2 Phosphate [cytosol]
   Genes: WP_034991487.1 and WP_034991489.1 and WP_034992115.1 and WP_084704905.1

36. QUINtex
   Quinate [extracellular space] ⇌ Quinate [periplasm]
   Genes: WP_084705217.1

37. Sulfate transport in via proton symport
   H+ [extracellular space] + Sulfate [extracellular space] → H+ [cytosol] + Sulfate [cytosol]
   Genes: WP_034994108.1

38. Sulfur diffusion
   Sulfur [extracellular space] ⇌ Sulfur [cytosol]
   Genes: none (spontaneous)

39. Sulfoacetate transport via ABC system
   ATP [cytosol] + H2O [cytosol] + Sulfoacetate [extracellular space] → ADP [cytosol] + H+ [cytosol] + Phosphate [cytosol] + Sulfoacetate [cytosol]

40. Thymidine transport in via proton symport
   H+ [extracellular space] + Thymidine [extracellular space] → H+ [cytosol] + Thymidine [cytosol]
   Genes: WP_034993845.1

41. Urate permease
   H+ [extracellular space] + Urate [extracellular space] ⇌ H+ [cytosol] + Urate [cytosol]

42. Copper transport via ABC system, EC 3.6.3.4
   ATP [cytosol] + H2O [cytosol] + Cu2+ [extracellular space] → ADP [cytosol] + Cu2+ [cytosol] + H+ [cytosol] + Phosphate [cytosol]

43. Copper export via ATPase, EC 3.6.3.4
   ATP [cytosol] + Cu2+ [cytosol] + H2O [cytosol] → ADP [cytosol] + H+ [cytosol] + Phosphate [cytosol] + Cu2+ [extracellular space]
   Genes: WP_034997024.1

44. Nitrate transport in via proton symport
   H+ [extracellular space] + Nitrate [extracellular space] → H+ [cytosol] + Nitrate [cytosol]
   Genes: WP_034991128.1

45. Nitrate transport in via proton symport
   Nitrate [cytosol] + H+ [extracellular space] → H+ [cytosol] + Nitrate [extracellular space]

Genes: WP_034993845.1, WP_034992666.1, WP_034995163.1, WP_034995122.1, WP_051955781.1, WP_034997024.1, WP_034994468.1, WP_051955908.1, WP_051955909.1, WP_051955910.1, WP_051955943.1, WP_034992931.1, WP_034993624.1, WP_084704991.1, WP_034996858.1, WP_034995981.1, WP_034995983.1, WP_051955896.1, WP_051956150.1, WP_034994837.1, WP_034994839.1, WP_034994841.1, WP_084705084.1, WP_034999800.1, WP_034995794.1, WP_034998572.1, WP_034998368.1, WP_034998370.1, WP_034998418.1, WP_034996549.1, WP_034992531.1, WP_084705081.1, WP_034992963.1, WP_034998644.1, WP_034991128.1, WP_034991487.1, WP_034991489.1, WP_034992115.1, WP_084704905.1, WP_084705217.1, WP_034994108.1